# Glycerophospholipid metabolism - Jatrophihabitans telluris
KEGG pathway jtl00564
Organism: Jatrophihabitans telluris (Prokaryotes > Bacteria > Actinomycetota > Jatrophihabitans)
Projected from a reference pathway through KEGG orthologs, so not all of it need apply to this organism.
Only part of this genome's gene assignments is listed here.
Class: Metabolism > Lipid metabolism

Reactions:
- Phosphatidylcholine => Choline phosphate + 1,2-Diacyl-sn-glycerol. Phosphatidylcholine + H2O <=> 1,2-Diacyl-sn-glycerol + Choline phosphate (R01312, EC 3.1.4.3). Catalysed by phospholipase C: M6D93_02155, M6D93_11995.
- sn-Glycerol 3-phosphate => CDP-glycerol. CTP + sn-Glycerol 3-phosphate <=> Diphosphate + CDP-glycerol (R00856, EC 2.7.7.39). Catalysed by glycerol-3-phosphate cytidylyltransferase: M6D93_05025.
- Phosphatidylethanolamine => Ethanolamine phosphate + 1,2-Diacyl-sn-glycerol. Phosphatidylethanolamine + H2O <=> 1,2-Diacyl-sn-glycerol + Ethanolamine phosphate (R02052, EC 3.1.4.3). Catalysed by phospholipase C: M6D93_02155, M6D93_11995.
- CDP-diacylglycerol => Phosphatidylglycerophosphate. CDP-diacylglycerol + sn-Glycerol 3-phosphate <=> CMP + Phosphatidylglycerophosphate (R01801, EC 2.7.8.5). Catalysed by CDP-diacylglycerol---glycerol-3-phosphate 3-phosphatidyltransferase: pgsA (M6D93_10580).
- Phosphatidylglycerol => 1,2-Diacyl-sn-glycerol + 1,2-Diacyl-sn-glycerol. Phosphatidylglycerol + H2O <=> 1,2-Diacyl-sn-glycerol + sn-Glycerol 3-phosphate (R02027, EC 3.1.4.3). Catalysed by phospholipase C: M6D93_02155, M6D93_11995.
